Organism: Segatella hominis. Proteins placed by automatic annotation (unreviewed entries).

Member: mannonate dehydratase (EC 4.2.1.8). Genes: uxuA (EXN75_06020, A0A4Y8VQR4)
  D-mannonate = 2-dehydro-3-deoxy-D-gluconate + H2O [RHEA:20097]
Member: glucuronate isomerase (EC 5.3.1.12). Genes: uxaC (EXN75_08445, A0A4Y8VL32)
  aldehydo-D-galacturonate = keto-D-tagaturonate [RHEA:27702]
  D-glucuronate = D-fructuronate [RHEA:13049]

Pathway: pentose and glucuronate interconversion (carbohydrate metabolism) in Segatella hominis.
